(R)-pantothenate biosynthesis in Marisediminitalea alba

Class: Cofactor biosynthesis. Proteins placed by automatic annotation (unreviewed entries).

Sub-pathway: (R)-pantoate from 3-methyl-2-oxobutanoate
Step 1 of 2: 3-methyl-2-oxobutanoate hydroxymethyltransferase (EC 2.1.2.11). Genes: panB (C6Y40_13035, A0A2S9V9M7)
  (6R)-5,10-methylene-5,6,7,8-tetrahydrofolate + 3-methyl-2-oxobutanoate + H2O = 2-dehydropantoate + (6S)-5,6,7,8-tetrahydrofolate [RHEA:11824]
Step 2 of 2: 2-dehydropantoate 2-reductase (EC 1.1.1.169). Genes: C6Y40_18495 (A0A2S9V6T6), C6Y40_07335 (A0A2S9VCJ7), C6Y40_05085 (A0A2S9VDV2)
  (R)-pantoate + NADP(+) = 2-dehydropantoate + NADPH + H(+) [RHEA:16233]

Sub-pathway: (R)-pantothenate from (R)-pantoate and beta-alanine
Step 1 of 1: pantoate--beta-alanine ligase (AMP-forming) (EC 6.3.2.1). Genes: panC (C6Y40_13040, A0A2S9V9P9)
  (R)-pantoate + beta-alanine + ATP = (R)-pantothenate + AMP + diphosphate + H(+) [RHEA:10912]
